# Virion - Flavivirus and Alphavirus - Bison bison bison (American bison)
KEGG pathway bbis03264
Organism: Bison bison bison (American bison) (Eukaryotes > Animals > Mammals > Artiodactyla)
Projected from a reference pathway through KEGG orthologs, so not all of it need apply to this organism.
Class: Genetic Information Processing > Information processing in viruses

[Genes]
  TYRO3 (104994432): tyrosine-protein kinase receptor TYRO3 [K05116; EC 2.7.10.1]
  CD209 (104979767): CD209 antigen [K06563]
  PHB1 (104990599): prohibitin [K17080]
  104999716: hepatitis A virus cellular receptor 1-like [K20413]
  104999757: hepatitis A virus cellular receptor 1-like [K20413]
  MXRA8 (104996095): matrix remodeling-associated protein 8 [K24402]
